# Chloroalkane and chloroalkene degradation - Vibrio navarrensis
KEGG pathway vnv00625
Organism: Vibrio navarrensis (Prokaryotes > Bacteria > other Gammaproteobacteria > Vibrio)
Derived from the reference map by orthology, which does not show that the pathway is active here.
Only part of this genome's gene assignments is listed here.
Class: Metabolism > Xenobiotics biodegradation and metabolism

Reactions
- trans-3-Chloro-2-propene-1-ol => trans-3-Chloroallyl aldehyde. trans-3-Chloro-2-propene-1-ol + NAD+ <=> trans-3-Chloroallyl aldehyde + NADH + H+ (R05233, EC 1.1.1.1). Catalysed by acetaldehyde dehydrogenase / alcohol dehydrogenase: adhE (IF132_20150); alcohol dehydrogenase: yiaY (IF132_03065).
- cis-3-Chloro-2-propene-1-ol => cis-3-Chloroallyl aldehyde. cis-3-Chloro-2-propene-1-ol + NAD+ <=> cis-3-Chloroallyl aldehyde + NADH + H+ (R05234, EC 1.1.1.1). Catalysed by acetaldehyde dehydrogenase / alcohol dehydrogenase: adhE; alcohol dehydrogenase: yiaY.
